MapMan bin: Protein modification > glycosylation > N-linked glycosylation > oligosaccharyl transferase (OST) complex > component OST2
Species: Quercus lobata
Database: MapMan bin assignment (PLAZA 5.0)
Identifier: 18.1.1.5.2
Parent bin: Protein modification > glycosylation > N-linked glycosylation > oligosaccharyl transferase (OST) complex

Genes assigned to this bin (1):
- ATDAD1 (Defender against death (DAD family) protein)
